Cysteine and methionine metabolism - Candidatus Nitrosacidococcus tergens
KEGG pathway ntg00270
Organism: Candidatus Nitrosacidococcus tergens (Prokaryotes > Bacteria > other Gammaproteobacteria > Nitrosacidococcus)
Projected from a reference pathway through KEGG orthologs, so not all of it need apply to this organism.
Class: Metabolism > Amino acid metabolism

Cysteine and methionine are sulfur-containing amino acids. Cysteine is synthesized from serine through different pathways in different organism groups. In bacteria and plants, cysteine is converted from serine (via acetylserine) by transfer of hydrogen sulfide. In animals, methionine-derived homocysteine is used as sulfur source and its condensation product with serine (cystathionine) is converted to cysteine. Cysteine is metabolized to pyruvate in multiple routes. Methionine is an essential amino acid, which animals cannot synthesize. In bacteria and plants, methionine is synthesized from aspartate. S-Adenosylmethionine (SAM), synthesized from methionine and ATP, is a methyl group donor in many important transfer reactions including DNA methylation for regulation of gene expression. SAM may also be used to regenerate methionine in the methionine salvage pathway.

Methionine biosynthesis, aspartate => homoserine => methionine (module M00017, partly present):
(1) L-Aspartate => 4-Phospho-L-aspartate. ATP + L-Aspartate <=> ADP + 4-Phospho-L-aspartate (R00480, EC 2.7.2.4). Catalysed by aspartate kinase: lysC (NSCAC_1101).
(2) 4-Phospho-L-aspartate => L-Aspartate 4-semialdehyde. L-Aspartate 4-semialdehyde + Orthophosphate + NADP+ <=> 4-Phospho-L-aspartate + NADPH + H+ (R02291, EC 1.2.1.11). Catalysed by aspartate-semialdehyde dehydrogenase: asd (NSCAC_1076).
(3) L-Aspartate 4-semialdehyde <=> L-Homoserine. L-Homoserine + NAD+ <=> L-Aspartate 4-semialdehyde + NADH + H+ (R01773, EC 1.1.1.3). Catalysed by homoserine dehydrogenase: hom (NSCAC_1243). Alternatively: L-Homoserine + NADP+ <=> L-Aspartate 4-semialdehyde + NADPH + H+ (R01775, EC 1.1.1.3). Catalysed by homoserine dehydrogenase: hom.
(4) L-Homoserine <=> O-Succinyl-L-homoserine. Succinyl-CoA + L-Homoserine <=> CoA + O-Succinyl-L-homoserine (R01777, EC 2.3.1.46). Catalysed by homoserine O-succinyltransferase/O-acetyltransferase: metA (NSCAC_0619).
(5) O-Succinyl-L-homoserine => L-Cystathionine. Reaction R03260. No gene is listed for this step.
(6) From the product of step 3: L-Homoserine => O-Phospho-L-homoserine. Reaction R01771. No gene is listed for this step.
(7) O-Phospho-L-homoserine => L-Cystathionine. Reaction R13363. No gene is listed for this step.
(8) L-Cystathionine => L-Homocysteine. Reaction R01286. No gene is listed for this step.
(9) L-Homocysteine => L-Methionine. 5-Methyltetrahydropteroyltri-L-glutamate + L-Homocysteine <=> Tetrahydropteroyltri-L-glutamate + L-Methionine (R04405, EC 2.1.1.14). Catalysed by 5-methyltetrahydropteroyltriglutamate--homocysteine methyltransferase: metE (NSCAC_0673).

Methionine degradation (module M00035, partly present):
(1) L-Methionine => S-Adenosyl-L-methionine. Orthophosphate + Diphosphate + S-Adenosyl-L-methionine <=> ATP + L-Methionine + H2O (R00177, EC 2.5.1.6). Catalysed by S-adenosylmethionine synthetase: metK (NSCAC_1528).
(2) S-Adenosyl-L-methionine => S-Adenosyl-L-homocysteine. S-Adenosyl-L-methionine + DNA cytosine <=> S-Adenosyl-L-homocysteine + 5-Methylcytosine in DNA (R04858, EC 2.1.1.37). Catalysed by DNA (cytosine-5)-methyltransferase 1: bepIM (NSCAC_1096).
(3) S-Adenosyl-L-homocysteine => L-Homocysteine. S-Adenosyl-L-homocysteine + H2O <=> Adenosine + L-Homocysteine (R00192, EC 3.13.2.1). Catalysed by adenosylhomocysteinase: ahcY (NSCAC_1529).
(4) L-Serine + L-Homocysteine => L-Cystathionine. Reaction R01290. No gene is listed for this step.

Further reactions:
* S-Adenosyl-L-methionine => S-Adenosylmethioninamine. S-Adenosyl-L-methionine + H+ <=> S-Adenosylmethioninamine + CO2 (R00178, EC 4.1.1.50). Catalysed by S-adenosylmethionine decarboxylase: speD (NSCAC_1205).
* S-Adenosylmethioninamine => 5'-Methylthioadenosine. S-Adenosylmethioninamine + Putrescine <=> 5'-Methylthioadenosine + Spermidine (R01920, EC 2.5.1.16). Catalysed by spermidine synthase: speE (NSCAC_1385).
* 5'-Methylthioadenosine => 5-Methylthio-D-ribose. 5'-Methylthioadenosine + H2O <=> Adenine + 5-Methylthio-D-ribose (R01401, EC 3.2.2.9). Catalysed by adenosylhomocysteine nucleosidase: NSCAC_0560, NSCAC_1083.
* 5'-Methylthioadenosine => S-Methyl-5-thio-D-ribose 1-phosphate. 5'-Methylthioadenosine + Orthophosphate <=> Adenine + S-Methyl-5-thio-D-ribose 1-phosphate (R01402, EC 2.4.2.28). Catalysed by purine-nucleoside/S-methyl-5'-thioadenosine phosphorylase / adenosine deaminase: yfiH (NSCAC_1371).
* S-Adenosyl-L-homocysteine => S-Ribosyl-L-homocysteine. S-Adenosyl-L-homocysteine + H2O <=> S-Ribosyl-L-homocysteine + Adenine (R00194, EC 3.2.2.9). Catalysed by adenosylhomocysteine nucleosidase: NSCAC_0560, NSCAC_1083.
* L-Serine <=> O-Acetyl-L-serine. L-Serine + Acetyl-CoA <=> O-Acetyl-L-serine + CoA (R00586, EC 2.3.1.30). Catalysed by serine O-acetyltransferase: cysE (NSCAC_0752).
* L-Homoserine => O-Acetyl-L-homoserine. Acetyl-CoA + L-Homoserine <=> CoA + O-Acetyl-L-homoserine (R01776, EC 2.3.1.31). Catalysed by homoserine O-succinyltransferase/O-acetyltransferase: metA.
* 2-Oxobutanoate <=> (S)-2-Aminobutanoate. (S)-2-Aminobutanoate + 2-Oxoglutarate <=> 2-Oxobutanoate + L-Glutamate (R10991, EC 2.6.1.42). Catalysed by branched-chain amino acid aminotransferase: ilvE (NSCAC_1682).
* (S)-2-Aminobutanoate => gamma-L-Glutamyl-L-2-aminobutyrate. ATP + L-Glutamate + (S)-2-Aminobutanoate <=> ADP + Orthophosphate + gamma-L-Glutamyl-L-2-aminobutyrate (R10993, EC 6.3.2.2). Catalysed by glutamate---cysteine ligase: gshA (NSCAC_0994).
* O-Succinyl-L-homoserine => L-Homocysteine. O-Succinyl-L-homoserine + Hydrogen sulfide <=> L-Homocysteine + Succinate (R01288, EC 2.5.1.-). Catalysed by O-succinylhomoserine sulfhydrylase: metZ (NSCAC_1004).
* 3-Sulfino-L-alanine => 3-Sulfinylpyruvate. 3-Sulfino-L-alanine + 2-Oxoglutarate <=> 3-Sulfinylpyruvate + L-Glutamate (R02619, EC 2.6.1.1). Catalysed by aspartate aminotransferase: aspC (NSCAC_1014).
* Mercaptopyruvate => Pyruvate. Mercaptopyruvate + Thioredoxin <=> Hydrogen sulfide + Pyruvate + Thioredoxin disulfide (R03105, EC 2.8.1.2). Catalysed by thiosulfate/3-mercaptopyruvate sulfurtransferase: NSCAC_0293, NSCAC_0785.
* L-Cysteine <=> Mercaptopyruvate. L-Cysteine + 2-Oxoglutarate <=> Mercaptopyruvate + Glutamate (R00896, EC 2.6.1.1). Catalysed by aspartate aminotransferase: aspC.
* L-Cysteate <=> 3-Sulfopyruvate. L-Cysteate + 2-Oxoglutarate <=> 3-Sulfopyruvate + L-Glutamate (R02433, EC 2.6.1.1). Catalysed by aspartate aminotransferase: aspC.
* O-Phospho-L-serine <=> 3-Phosphonooxypyruvate. O-Phospho-L-serine + 2-Oxoglutarate <=> 3-Phosphonooxypyruvate + L-Glutamate (R04173, EC 2.6.1.52). Catalysed by phosphoserine aminotransferase: serC (NSCAC_0878).
* 3-Phosphonooxypyruvate <=> 3-Phospho-D-glycerate. 3-Phospho-D-glycerate + NAD+ <=> 3-Phosphonooxypyruvate + NADH + H+ (R01513, EC 1.1.1.95). Catalysed by D-3-phosphoglycerate dehydrogenase / 2-oxoglutarate reductase: serA (NSCAC_0879).
* O-Acetyl-L-serine => S-Sulfo-L-cysteine. O-Acetyl-L-serine + Thiosulfate <=> S-Sulfo-L-cysteine + Acetate (R03132, EC 2.5.1.144). Catalysed by S-sulfo-L-cysteine synthase (O-acetyl-L-serine-dependent): cysM (NSCAC_0395).

Compounds on the reference map, across all species:
S-Adenosyl-L-methionine; S-Adenosyl-L-homocysteine; Pyruvate; L-Alanine; L-Aspartate; Glutathione; Sulfate; L-Serine; L-Methionine; Sulfite; L-Cysteine; 2-Oxobutanoate; L-Homocysteine; 5'-Methylthioadenosine; 3-Phospho-D-glycerate; L-Homoserine; Hydrogen sulfide; Methanethiol; L-Aspartate 4-semialdehyde; L-Cystine; L-Cysteate; 3-Sulfino-L-alanine; D-Cysteine; Mercaptopyruvate; O-Acetyl-L-serine; O-Phospho-L-serine; O-Acetyl-L-homoserine; O-Phospho-L-homoserine; O-Succinyl-L-homoserine; S-Adenosylmethioninamine; 4-Methylthio-2-oxobutanoic acid; 1-Aminocyclopropane-1-carboxylate; L-Homocystine; Thiocysteine; Dehydroalanine; L-Cystathionine; (S)-2-Aminobutanoate; L-Methionine S-oxide; 4-Phospho-L-aspartate; 5-Methylthio-D-ribose; N-Formylmethionine; 3-Phosphonooxypyruvate; S-Inosyl-L-homocysteine; S-Ribosyl-L-homocysteine; S-Methyl-5-thio-D-ribose 1-phosphate; S-Methyl-5-thio-D-ribulose 1-phosphate; Nicotianamine; Aminoacyl-L-methionine; S-Glutathionyl-L-cysteine; 3-Sulfinylpyruvate; 3-Sulfopyruvate; 3-Mercaptolactate; S-Sulfo-L-cysteine; Ethylene; 3-(Methylthio)propanoate; Sulfur dioxide; 1-Deoxy-D-xylulose 5-phosphate; HSO3-; (S)-3-Sulfolactate; (2R)-3-Sulfolactate; 1,2-Dihydroxy-5-(methylthio)pent-1-en-3-one; 2,3-Diketo-5-methylthiopentyl-1-phosphate; 2-Hydroxy-3-keto-5-methylthiopentenyl-1-phosphate; N-Acyl-L-homoserine lactone; 5'-S-Methyl-5'-thioinosine; gamma-L-Glutamyl-L-2-aminobutyrate; Ophthalmate; S-Methyl-1-thio-D-xylulose 5-phosphate

Related pathways:
* Glycolysis / Gluconeogenesis; Alanine, aspartate and glutamate metabolism; Glycine, serine and threonine metabolism; Valine, leucine and isoleucine biosynthesis; Glutathione metabolism; Pyruvate metabolism; Propanoate metabolism; Pantothenate and CoA biosynthesis; Terpenoid backbone biosynthesis; Sulfur metabolism
